L-arginine biosynthesis in Bilophila wadsworthia 3_1_6

Class: Amino-acid biosynthesis. Proteins placed by automatic annotation (unreviewed entries).

Sub-pathway: N(2)-acetyl-L-ornithine from L-glutamate
Step 1 of 4: amino-acid N-acetyltransferase (EC 2.3.1.1); glutamate N-acetyltransferase (EC 2.3.1.35). Genes: argJ (HMPREF0179_02318, E5Y803)
  L-glutamate + acetyl-CoA = N-acetyl-L-glutamate + CoA + H(+) [RHEA:24292]
  N(2)-acetyl-L-ornithine + L-glutamate = N-acetyl-L-glutamate + L-ornithine [RHEA:15349]
Step 2 of 4: acetylglutamate kinase (EC 2.7.2.8). Genes: argB (HMPREF0179_00669, E5Y3A8)
  N-acetyl-L-glutamate + ATP = N-acetyl-L-glutamyl 5-phosphate + ADP [RHEA:14629]
Step 3 of 4: N-acetyl-gamma-glutamyl-phosphate reductase (EC 1.2.1.38). Genes: argC (HMPREF0179_00842, E5Y3T1)
  N-acetyl-L-glutamate 5-semialdehyde + phosphate + NADP(+) = N-acetyl-L-glutamyl 5-phosphate + NADPH + H(+) [RHEA:21588]

Sub-pathway: carbamoyl phosphate from bicarbonate
Step 1 of 1: carbamoyl-phosphate synthase (glutamine-hydrolyzing) (EC 6.3.5.5). Genes: carA (HMPREF0179_03563, E5YBJ0)
  hydrogencarbonate + L-glutamine + 2 ATP + H2O = carbamoyl phosphate + L-glutamate + 2 ADP + phosphate + 2 H(+) [RHEA:18633]
  L-glutamine + H2O = L-glutamate + NH4(+) [RHEA:15889]
Step 1 of 1: carbamoyl-phosphate synthase (glutamine-hydrolyzing) (EC 6.3.5.5); carbamoyl-phosphate synthase (ammonia) (EC 6.3.4.16). Genes: carB (HMPREF0179_03027, E5YA09)
  hydrogencarbonate + L-glutamine + 2 ATP + H2O = carbamoyl phosphate + L-glutamate + 2 ADP + phosphate + 2 H(+) [RHEA:18633]
  hydrogencarbonate + NH4(+) + 2 ATP = carbamoyl phosphate + 2 ADP + phosphate + 2 H(+) [RHEA:18029]

Sub-pathway: L-arginine from L-ornithine and carbamoyl phosphate
Step 2 of 3: argininosuccinate synthase (EC 6.3.4.5). Genes: argG (HMPREF0179_03007, E5Y9Y9)
  L-citrulline + L-aspartate + ATP = 2-(N(omega)-L-arginino)succinate + AMP + diphosphate + H(+) [RHEA:10932]
Step 3 of 3: argininosuccinate lyase (EC 4.3.2.1). Genes: argH (HMPREF0179_03006, E5Y9Y8)
  2-(N(omega)-L-arginino)succinate = fumarate + L-arginine [RHEA:24020]
